Organism: Lentisphaera profundi SAORIC-696, genome GCF_028728065.1 (Other_Bacteria); 2 of 11 orthologous groups of one pathway present.

- NrdB, Ribonucleotide reductase beta subunit (COG0208; EC 1.17.4.1): PQO03_RS19295 (WP_274152690.1, 376 aa)
  a 2'-deoxyribonucleoside 5'-diphosphate + [thioredoxin]-disulfide + H2O = a ribonucleoside 5'-diphosphate + [thioredoxin]-dithiol
- NrdA, Ribonucleotide reductase alpha subunit (COG0209; EC 1.17.4.1): PQO03_RS19290 (WP_274152688.1, 757 aa)
  a 2'-deoxyribonucleoside 5'-diphosphate + [thioredoxin]-disulfide + H2O = a ribonucleoside 5'-diphosphate + [thioredoxin]-dithiol
Not found in this genome: Cdd (COG0295), SsnA (COG0402), Upp (COG0035), PyrR (COG2065), Udk (COG0572), DeoA (COG0213), Tdk (COG1435), Udp (COG2820), URH1 (COG1957)

Pathway or system: Pyrimidine salvage.
